# Cell wall organisation > cell wall proteins > hydroxyproline-rich glycoprotein activities > arabinogalactan-protein activities > lysine-rich arabinogalactan protein

Organism: Daucus carota
Source: MapMan bin assignment (PLAZA 5.0)

Genes assigned to this bin (2):
- DCAR_012588
- DCAR_025772

Identifier: 21.4.1.1.2
Parent bin: Cell wall organisation > cell wall proteins > hydroxyproline-rich glycoprotein activities > arabinogalactan-protein activities
